Cytoskeleton in muscle cells - Delphinus delphis (saddleback dolphin)
KEGG pathway ddp04820
Organism: Delphinus delphis (saddleback dolphin) (Eukaryotes > Animals > Mammals > Artiodactyla)
Genes are placed on KEGG's reference pathway by orthology. The organism may not use every step.
Class: Cellular Processes > Cell motility

[Genes]
AMPD3 (132429772): (RefSeq) AMP deaminase 3 [K01490; EC 3.5.4.6]
AMPD2 (132434977): (RefSeq) AMP deaminase 2 isoform X1 [K01490; EC 3.5.4.6]
AMPD1 (132435490): (RefSeq) AMP deaminase 1 isoform X1 [K01490; EC 3.5.4.6]
ATP1A3 (132417068): (RefSeq) sodium/potassium-transporting ATPase subunit alpha-3 isoform X1 [K01539; EC 7.2.2.13]
ATP1A1 (132435705): (RefSeq) sodium/potassium-transporting ATPase subunit alpha-1 [K01539; EC 7.2.2.13]
132438364: sodium/potassium-transporting ATPase subunit alpha-2 isoform X1 [K01539; EC 7.2.2.13]
132438374: LOW QUALITY PROTEIN: sodium/potassium-transporting ATPase subunit alpha-4-like [K01539; EC 7.2.2.13]
ATP1B2 (132415077): sodium/potassium-transporting ATPase subunit beta [K01540]
ATP1B4 (132418559): sodium/potassium-transporting ATPase subunit beta [K01540]
ATP1B3 (132425033): sodium/potassium-transporting ATPase subunit beta [K01540]
ATP1B1 (132439375): sodium/potassium-transporting ATPase subunit beta [K01540]
ENO3 (132415309): (RefSeq) beta-enolase [K01689; EC 4.2.1.11]
ENO1 (132426835): (RefSeq) alpha-enolase isoform X1 [K01689; EC 4.2.1.11]
ENO2 (132433461): (RefSeq) gamma-enolase [K01689; EC 4.2.1.11]
DAAM1 (132420236): dishevelled associated activator of morphogenesis [K04512]
DAAM2 (132432021): dishevelled associated activator of morphogenesis [K04512]
DCN (132433941): decorin [K04660]
LAMA1 (132435733): laminin, alpha 1/2 [K05637]
LAMA2 (132436931): laminin, alpha 1/2 [K05637]
ACTG1 (132414321): (RefSeq) actin, cytoplasmic 2 [K05692]
ACTB (132438365): (RefSeq) actin, cytoplasmic 1 [K05692]
132439203: actin, cytoplasmic 1-like [K05692]
VCL (132439915): vinculin [K05700]
FN1 (132428385): fibronectin 1 [K05717]
ITGB1 (132421058): integrin beta 1 [K05719]
MYL1 (132428028): myosin light chain 1 [K05738]
132423200: diaphanous 1 [K05740]
DIAPH2 (132418999): diaphanous 2 [K05741]
DIAPH3 (132413797): diaphanous 3 [K05745]
TNNC1 (132431701): troponin C, slow skeletal and cardiac muscles [K05865]
SPTAN1 (132427028): spectrin alpha, non-erythrocytic (fodrin) [K06114]
SPTBN4 (132417177): spectrin beta, non-erythrocytic 1/4/5 [K06115]
SPTBN5 (132418464): spectrin beta, non-erythrocytic 1/4/5 [K06115]
SPTBN1 (132434905): spectrin beta, non-erythrocytic 1/4/5 [K06115]
COL1A1 (132414735): collagen type I alpha [K06236]
COL1A2 (132431038): collagen type I alpha [K06236]
COL4A2 (132413698): collagen type IV alpha [K06237]
COL4A1 (132413699): collagen type IV alpha [K06237]
COL4A6 (132418104): collagen type IV alpha [K06237]
COL4A5 (132418438): collagen type IV alpha [K06237]
COL4A3 (132428327): collagen type IV alpha [K06237]
COL4A4 (132428328): collagen type IV alpha [K06237]
COL6A2 (132424497): collagen type VI alpha [K06238]
COL6A1 (132424499): collagen type VI alpha [K06238]
132425098: collagen type VI alpha [K06238]
COL6A5 (132425100): collagen type VI alpha [K06238]
COL6A3 (132428274): collagen type VI alpha [K06238]
AGRN (132425945): agrin [K06254]
HSPG2 (132428194): basement membrane-specific heparan sulfate proteoglycan core protein [K06255]
SDC1 (132435099): syndecan 1 [K06257]
DAG1 (132432295): dystroglycan 1 [K06265]
TLN2 (132420941): talin [K06271]
TLN1 (132427255): talin [K06271]
ZYX (132431267): zyxin [K06273]
ITGA2B (132414954): integrin alpha 2B [K06476]
ITGA1 (132423589): integrin alpha 1 [K06480]
ITGA2 (132423588): integrin alpha 2 [K06481]
ITGA3 (132414851): integrin alpha 3 [K06482]
ITGA4 (132428516): integrin alpha 4 [K06483]
ITGA5 (132433746): integrin alpha 5 [K06484]
ITGA6 (132428555): integrin alpha 6 [K06485]
ITGAV (132428504): integrin alpha V [K06487]
ITGB3 (132415347): integrin beta 3 [K06493]
ITGB4 (132414981): integrin beta 4 [K06525]
ITGA7 (132433748): integrin alpha 7 [K06583]
ITGA8 (132421110): integrin alpha 8 [K06584]
ITGA9 (132432152): integrin alpha 9 [K06585]
ITGA10 (132436120): integrin alpha 10 [K06586]
ITGA11 (132418831): integrin alpha 11 [K06587]
ITGB6 (132428610): integrin beta 6 [K06589]
ITGB7 (132433715): integrin beta 7 [K06590]
ITGB8 (132430994): integrin beta 8 [K06591]
VCAN (132423442): versican core protein [K06793]
FBN1 (132420610): fibrillin 1 [K06825]
NID2 (132420275): nidogen (entactin) [K06826]
NID1 (132440037): nidogen (entactin) [K06826]
DSG2 (132436210): desmoglein 2 [K07597]
132436208: desmocollin 2 [K07601]
VIM (132421117): vimentin [K07606]
DES (132428347): desmin [K07610]
LMNB2 (132422570): lamin B [K07611]
LMNB1 (132423322): lamin B [K07611]
BGN (132418616): biglycan [K08118]
COL9A2 (132420035): collagen type IX alpha [K08131]
COL9A1 (132437394): collagen type IX alpha [K08131]
COL9A3 (132438952): collagen type IX alpha [K08131]
CAPN3 (132420549): (RefSeq) calpain-3 isoform X1 [K08573; EC 3.4.22.54]
ANK2 (132426125): ankyrin-2 [K09255]
ANK3 (132439215): ankyrin-3 [K09259]
TPM3 (132437159): tropomyosin 3 [K09290]
CSRP1 (132415777): cysteine and glycine-rich protein [K09377]
CSRP3 (132429141): cysteine and glycine-rich protein [K09377]
CSRP2 (132433912): cysteine and glycine-rich protein [K09377]
JUP (132415295): junction plakoglobin [K10056]
MYL2 (132436467): myosin regulatory light chain 2 [K10351]
MYH10 (132415205): myosin heavy chain 9/10/11/14 [K10352]
MYH14 (132416365): myosin heavy chain 9/10/11/14 [K10352]
MYH9 (132434047): myosin heavy chain 9/10/11/14 [K10352]
MYH11 (132438029): myosin heavy chain 9/10/11/14 [K10352]
ACTA1 (132440074): actin, alpha skeletal muscle [K10354]
CAPZA2 (132431158): F-actin-capping protein subunit alpha [K10364]
132431810: F-actin-capping protein subunit alpha [K10364]
CAPZA3 (132434456): F-actin-capping protein subunit alpha [K10364]
CAPZA1 (132435246): F-actin-capping protein subunit alpha [K10364]
CAPZB (132427826): F-actin-capping protein subunit beta [K10365]
DMD (132418013): dystrophin [K10366]
TMOD3 (132420995): tropomodulin [K10370]
TMOD2 (132421000): tropomodulin [K10370]
TMOD4 (132422528): tropomodulin [K10370]
TMOD1 (132427226): tropomodulin [K10370]
TNNI1 (132425062): troponin I, slow skeletal muscle [K10371]
TNNT1 (132416574): troponin T, slow skeletal muscle [K10372]
TPM1 (132420939): tropomyosin 1 [K10373]
TPM2 (132427261): tropomyosin 2 [K10374]
TPM4 (132422945): tropomyosin 4 [K10375]
DSP (132432845): desmoplakin [K10381]
132413312: plectin [K10388]
TRIM54 (132435487): tripartite motif-containing protein 54 [K10653]
TRIM55 (132440187): tripartite motif-containing protein 55 [K10654]
TRIM63 (132428668): (RefSeq) E3 ubiquitin-protein ligase TRIM63 [K10655; EC 2.3.2.27]
TNNC2 (132438650): troponin C, skeletal muscle [K12042]
TNNI2 (132430350): troponin I, fast skeletal muscle [K12043]
TNNI3 (132417304): troponin I, cardiac muscle [K12044]
TNNT3 (138414139): troponin T, fast skeletal muscle [K12046]
ACTC1 (132420480): actin, alpha cardiac muscle [K12314]
ACTG2 (132435321): actin, gamma-enteric smooth muscle [K12315]
MYBPC1 (132433985): myosin-binding protein C, slow-type [K12557]
MYBPC2 (132416368): myosin-binding protein C, fast-type [K12558]
SGCD (132423106): delta-sarcoglycan [K12563]
SGCG (132413871): gamma-sarcoglycan [K12564]
SGCA (132414143): alpha-sarcoglycan [K12565]
SGCB (132425980): beta-sarcoglycan [K12566]
TTN (132428525): (RefSeq) LOW QUALITY PROTEIN: titin [K12567; EC 2.7.11.1]
MYBPC3 (132429196): myosin-binding protein C, cardiac-type [K12568]
EMD (132418800): emerin [K12569]
LMNA (132437976): lamin A/C [K12641]
PKP2 (132433592): plakophilin 2 [K12642]
MYL3 (132431663): myosin light chain 3 [K12749]
MYL4 (132415141): myosin light chain 4 [K12750]
MYL5 (132426353): myosin regulatory light chain 5 [K12753]
MYL7 (132430887): myosin regulatory light chain 7 [K12754]
MYL9 (132437582): myosin regulatory light chain 9 [K12755]
MYL11 (132438836): fast skeletal myosin light chain 2 [K12758]
ELN (132438228): elastin [K14211]
FHL2 (132435168): four and a half LIM domains protein 2 [K14380]
SDC3 (132429454): syndecan 3 [K16337]
SDC4 (132437519): syndecan 4 [K16338]
THBS1 (132420497): thrombospondin 1 [K16857]
FBLN2 (132432548): fibulin 1/2 [K17307]
FBLN1 (132434151): fibulin 1/2 [K17307]
OBSCN (132422345): (RefSeq) obscurin [K17531; EC 2.7.11.1]
132420412: myosin-7 [K17751]
NEB (132428639): nebulin [K18267]
SYNE1 (132436839): (RefSeq) nesprin-1 isoform X1 [K19326]
SYNE2 (132420208): (RefSeq) nesprin-2 isoform X1 [K19346]
SUN2 (132434083): (RefSeq) SUN domain-containing protein 2 isoform X1 [K19347]
SUN1 (132438397): (RefSeq) SUN domain-containing protein 1 isoform X1 [K19347]
LBR (132414804): (RefSeq) delta(14)-sterol reductase LBR isoform X1 [K19532; EC 1.3.1.70]
PDLIM7 (132423017): PDZ and LIM domain protein 5/6/7 [K19867]
PDLIM5 (132425746): PDZ and LIM domain protein 5/6/7 [K19867]
LDB3 (132439413): PDZ and LIM domain protein 5/6/7 [K19867]
MYOT (132422078): myotilin [K19875]
TCAP (132415131): telethonin [K19879]
ACTN3 (132429286): actinin alpha 2/3 [K21073]
ACTN2 (132440029): actinin alpha 2/3 [K21073]
ANKRD1 (132439360): ankyrin repeat domain-containing protein 1 [K21433]
ANKRD23 (132434770): ankyrin repeat domain-containing protein 23 [K21438]
SYNE3 (132420016): (RefSeq) nesprin-3 isoform X1 [K21761]
MYPN (132439990): myopalladin [K22028]
LMOD1 (132415819): leiomodin [K22030]
LMOD2 (132430728): leiomodin [K22030]
LMOD3 (132432446): leiomodin [K22030]
SSPN (132433559): sarcospan [K22194]
FBN3 (132421659): fibrillin 2/3 [K23342]
FBN2 (132422113): fibrillin 2/3 [K23342]
PDLIM3 (132417759): PDZ and LIM domain protein 1/2/3/4 [K23353]
PDLIM4 (132422103): PDZ and LIM domain protein 1/2/3/4 [K23353]
PDLIM2 (132427545): PDZ and LIM domain protein 1/2/3/4 [K23353]
PDLIM1 (132439776): PDZ and LIM domain protein 1/2/3/4 [K23353]
SPTBN2 (132430112): spectrin beta, non-erythrocytic 2 [K23932]
FMNL1 (132415386): formic-like protein [K23957]
FMNL2 (132428631): formic-like protein [K23957]
FMNL3 (132433661): formic-like protein [K23957]
INF2 (132419949): inverted formin-2 [K23958]
SNTA1 (132437718): alpha-syntrophin [K24063]
SNTB1 (132413239): beta-syntrophin [K24064]
SNTB2 (132416731): beta-syntrophin [K24064]
SYNPO2 (132426134): synaptopodin-2 [K24066]
132414160: LOW QUALITY PROTEIN: myosin-1-like [K24220]
FHL3 (132419992): four and a half LIM domains protein 3 [K24414]
NRAP (132439595): nebulin-related-anchoring protein [K24421]
MYBPHL (132421786): myosin-binding protein H [K24494]
MYBPH (132424609): myosin-binding protein H [K24494]
MYOM3 (132415269): myomesin [K24495]
MYOM2 (132417617): myomesin [K24495]
MYOM1 (132436161): myomesin [K24495]
132421067: nebulette [K25865]
NEBL (132421068): nebulette [K25865]
DTNA (132436225): dystrobrevin alpha [K26998]
SGCE (132430647): epsilon-sarcoglycan [K27061]
SGCZ (132417648): zeta-sarcoglycan [K27062]
XIRP2 (132428142): xin actin-binding repeat-containing protein [K27381]
XIRP1 (132431639): xin actin-binding repeat-containing protein [K27381]
CKM (132416097): (RefSeq) creatine kinase M-type [K27382; EC 2.7.3.2]
FLNC (132431186): filamin-C [K27393]
TMEM43 (132432546): transmembrane protein 43 [K27488]
